Glycolysis in Chytriomyces confervae

Class: Carbohydrate degradation. Proteins placed by automatic annotation (unreviewed entries).

Sub-pathway: D-glyceraldehyde 3-phosphate and glycerone phosphate from D-glucose
Step 1 of 4: hexokinase (EC 2.7.1.1); glucokinase (EC 2.7.1.2). Genes: CcCBS67573_g07275 (A0A507EY94), CcCBS67573_g06773 (A0A507F0C6)
  D-glucose + ATP = D-glucose 6-phosphate + ADP + H(+) [RHEA:17825]
  a D-hexose + ATP = a D-hexose 6-phosphate + ADP + H(+) [RHEA:22740]
  D-fructose + ATP = D-fructose 6-phosphate + ADP + H(+) [RHEA:16125]
Step 1 of 4: hexokinase (EC 2.7.1.1). Genes: CcCBS67573_g06107 (A0A507F7P6), CcCBS67573_g03692 (A0A507FFB4)
  a D-hexose + ATP = a D-hexose 6-phosphate + ADP + H(+) [RHEA:22740]
  D-fructose + ATP = D-fructose 6-phosphate + ADP + H(+) [RHEA:16125]
Step 2 of 4: glucose-6-phosphate isomerase (EC 5.3.1.9). Genes: PGI1 (CcCBS67573_g03298, A0A507FGM9), PGI1 (CcCBS67573_g02579, A0A507FIV7)
  alpha-D-glucose 6-phosphate = beta-D-fructose 6-phosphate [RHEA:11816]
Step 3 of 4: 6-phosphofructokinase (EC 2.7.1.11). Genes: CcCBS67573_g09110 (A0A507E5H3), CcCBS67573_g07197 (A0A507EYH3)
  beta-D-fructose 6-phosphate + ATP = beta-D-fructose 1,6-bisphosphate + ADP + H(+) [RHEA:16109]
Step 4 of 4: fructose-bisphosphate aldolase (EC 4.1.2.13). Genes: FBA1A (CcCBS67573_g02806, A0A507FI93), FBA1B (CcCBS67573_g02541, A0A507FIC8), FBA1C (CcCBS67573_g02540, A0A507FKF3)
  beta-D-fructose 1,6-bisphosphate = D-glyceraldehyde 3-phosphate + dihydroxyacetone phosphate [RHEA:14729]

Sub-pathway: D-glyceraldehyde 3-phosphate from glycerone phosphate
Step 1 of 1: triose-phosphate isomerase (EC 5.3.1.1). Genes: TPI1 (CcCBS67573_g00014, A0A507FQF4), TPI1 (CcCBS67573_g00490, A0A507FT07)
  D-glyceraldehyde 3-phosphate = dihydroxyacetone phosphate [RHEA:18585]

Sub-pathway: pyruvate from D-glyceraldehyde 3-phosphate
Step 1 of 5: glyceraldehyde-3-phosphate dehydrogenase (phosphorylating) (EC 1.2.1.12); glyceraldehyde-3-phosphate dehydrogenase (NAD(P)(+)) (phosphorylating) (EC 1.2.1.59). Genes: CcCBS67573_g05005 (A0A507FBZ4)
  D-glyceraldehyde 3-phosphate + phosphate + NAD(+) = (2R)-3-phospho-glyceroyl phosphate + NADH + H(+) [RHEA:10300]
Step 3 of 5: phosphoglycerate mutase (2,3-diphosphoglycerate-dependent) (EC 5.4.2.11); phosphoglycerate mutase (2,3-diphosphoglycerate-independent) (EC 5.4.2.12). Genes: CcCBS67573_g06584 (A0A507F3N5)
  (2R)-2-phosphoglycerate = (2R)-3-phosphoglycerate [RHEA:15901]
Step 4 of 5: phosphopyruvate hydratase (EC 4.2.1.11). Genes: CcCBS67573_g06573 (A0A507F2E6)
  (2R)-2-phosphoglycerate = phosphoenolpyruvate + H2O [RHEA:10164]
Step 5 of 5: pyruvate kinase (EC 2.7.1.40). Genes: CcCBS67573_g07992 (A0A507ERH4), CcCBS67573_g07308 (A0A507EXB9), CcCBS67573_g03202 (A0A507FII6), CcCBS67573_g01201 (A0A507FQB9)
  pyruvate + ATP = phosphoenolpyruvate + ADP + H(+) [RHEA:18157]
